Pathway: Porphyrin metabolism - Amycolatopsis mongoliensis
KEGG pathway amog00860
Organism: Amycolatopsis mongoliensis (Prokaryotes > Bacteria > Actinomycetota > Amycolatopsis)
The steps and any description are KEGG's general ones. This genome's genes are matched to them by orthology.
Class: Metabolism > Metabolism of cofactors and vitamins

Heme biosynthesis, plants and bacteria, glutamate => heme (module M00121, complete in this genome):
Step 1: L-Glutamate => L-Glutamyl-tRNA(Glu). tRNA(Glu) + L-Glutamate + ATP <=> L-Glutamyl-tRNA(Glu) + Diphosphate + AMP (R05578, EC 6.1.1.17). Catalysed by glutamyl-tRNA synthetase: gltX (QRX60_02170).
Step 2: L-Glutamyl-tRNA(Glu) => (S)-4-Amino-5-oxopentanoate. L-Glutamyl-tRNA(Glu) + NADPH + H+ <=> (S)-4-Amino-5-oxopentanoate + tRNA(Glu) + NADP+ (R04109, EC 1.2.1.70). Catalysed by glutamyl-tRNA reductase: QRX60_08855.
Step 3: (S)-4-Amino-5-oxopentanoate => 5-Aminolevulinate. 5-Aminolevulinate <=> (S)-4-Amino-5-oxopentanoate (R02272, EC 5.4.3.8). Catalysed by glutamate-1-semialdehyde 2,1-aminomutase: QRX60_08425, hemL (QRX60_08795).
Step 4: 5-Aminolevulinate => Porphobilinogen. 2 5-Aminolevulinate <=> Porphobilinogen + 2 H2O (R00036, EC 4.2.1.24). Catalysed by porphobilinogen synthase: hemB (QRX60_08840).
Step 5: Porphobilinogen => Hydroxymethylbilane. 4 Porphobilinogen + H2O <=> Hydroxymethylbilane + 4 Ammonia (R00084, EC 2.5.1.61). Catalysed by hydroxymethylbilane synthase: hemC (QRX60_08850).
Step 6: Hydroxymethylbilane => Uroporphyrinogen III. Hydroxymethylbilane <=> Uroporphyrinogen III + H2O (R03165, EC 4.2.1.75). Catalysed by uroporphyrinogen-III synthase: QRX60_05660, QRX60_05680; uroporphyrinogen III methyltransferase / synthase: QRX60_08845.
Step 7: Uroporphyrinogen III => Coproporphyrinogen III. Uroporphyrinogen III <=> Coproporphyrinogen III + 4 CO2 (R03197, EC 4.1.1.37). Catalysed by uroporphyrinogen decarboxylase: hemE (QRX60_27010).
Step 8: Coproporphyrinogen III => Protoporphyrinogen IX. Coproporphyrinogen III + Oxygen <=> Protoporphyrinogen IX + 2 CO2 + 2 H2O (R03220, EC 1.3.3.3). Catalysed by coproporphyrinogen III oxidase: QRX60_27845.
Step 9: Protoporphyrinogen IX => Protoporphyrin. Protoporphyrinogen IX + 3 Oxygen <=> Protoporphyrin + 3 Hydrogen peroxide (R03222, EC 1.3.3.4). Catalysed by protoporphyrinogen/coproporphyrinogen III oxidase: hemG (QRX60_27015). Alternatively: Protoporphyrinogen IX + 3 Quinone <=> Protoporphyrin + 3 Hydroquinone (R09489, EC 1.3.5.3). Catalysed by menaquinone-dependent protoporphyrinogen oxidase: QRX60_31195, QRX60_34610, QRX60_41385, QRX60_44545.
Step 10: Protoporphyrin => Heme. Protoporphyrin + Fe2+ <=> Heme + 2 H+ (R00310, EC 4.98.1.1). Catalysed by protoporphyrin/coproporphyrin ferrochelatase: QRX60_38685.

Cobalamin biosynthesis, cobyrinate a,c-diamide => cobalamin (module M00122, complete in this genome):
Step 1: Cob(II)yrinate a,c diamide => Adenosyl cobyrinate a,c diamide. 2 ATP + 2 Cob(II)yrinate a,c diamide + [Reduced NADPH---hemoprotein reductase] <=> 2 Triphosphate + 2 Adenosyl cobyrinate a,c diamide + [Oxidized NADPH---hemoprotein reductase] (R12184, EC 2.5.1.17). Catalysed by cob(I)alamin adenosyltransferase: QRX60_20615; cob(I)alamin adenosyltransferase: cobO (QRX60_23710).
Step 2: Adenosyl cobyrinate a,c diamide => Adenosyl cobyrinate hexaamide. Adenosyl cobyrinate a,c diamide + 4 L-Glutamine + 4 ATP + 4 H2O <=> Adenosyl cobyrinate hexaamide + 4 L-Glutamate + 4 Orthophosphate + 4 ADP (R05225, EC 6.3.5.10). Catalysed by adenosylcobyric acid synthase: QRX60_23755.
Step 3: Adenosyl cobyrinate hexaamide => Adenosyl cobinamide. ATP + Adenosyl cobyrinate hexaamide + (R)-1-Aminopropan-2-ol <=> ADP + Orthophosphate + Adenosyl cobinamide (R07302, EC 6.3.1.10). Catalysed by adenosylcobinamide-phosphate synthase: QRX60_05485, QRX60_23750.
Step 4: Adenosyl cobinamide => Adenosyl cobinamide phosphate. Adenosyl cobinamide + ATP <=> Adenosyl cobinamide phosphate + ADP (R05221, EC 2.7.1.156). Catalysed by adenosylcobinamide kinase / adenosylcobinamide-phosphate guanylyltransferase: QRX60_23745. Alternatively: Adenosyl cobinamide + GTP <=> Adenosyl cobinamide phosphate + GDP (R06558, EC 2.7.1.156). Catalysed by adenosylcobinamide kinase / adenosylcobinamide-phosphate guanylyltransferase: QRX60_23745.
- Alternative to steps 3-4: Adenosyl cobyrinate hexaamide => Adenosyl cobinamide phosphate. Adenosyl cobyrinate hexaamide + D-1-Aminopropan-2-ol O-phosphate + ATP <=> Adenosyl cobinamide phosphate + ADP + Orthophosphate (R06529, EC 6.3.1.10). Catalysed by adenosylcobinamide-phosphate synthase: QRX60_05485, QRX60_23750.
Step 5: Adenosyl cobinamide phosphate => Adenosine-GDP-cobinamide. Adenosyl cobinamide phosphate + GTP <=> Adenosine-GDP-cobinamide + Diphosphate (R05222, EC 2.7.7.62). Catalysed by adenosylcobinamide kinase / adenosylcobinamide-phosphate guanylyltransferase: QRX60_23745.
Step 6: New starting compound: Dimethylbenzimidazole => N1-(5-Phospho-alpha-D-ribosyl)-5,6-dimethylbenzimidazole. Nicotinate D-ribonucleotide + Dimethylbenzimidazole <=> Nicotinate + N1-(5-Phospho-alpha-D-ribosyl)-5,6-dimethylbenzimidazole + H+ (R04148, EC 2.4.2.21). Catalysed by nicotinate-nucleotide--dimethylbenzimidazole phosphoribosyltransferase: cobT (QRX60_23740), cobT (QRX60_24645).
Step 7: N1-(5-Phospho-alpha-D-ribosyl)-5,6-dimethylbenzimidazole => alpha-Ribazole. N1-(5-Phospho-alpha-D-ribosyl)-5,6-dimethylbenzimidazole + H2O <=> alpha-Ribazole + Orthophosphate (R04594, EC 3.1.3.73). Catalysed by ribonuclease H / adenosylcobalamin/alpha-ribazole phosphatase: QRX60_05450.
Step 8: Adenosine-GDP-cobinamide + alpha-Ribazole => Cobamide coenzyme. Cobamide coenzyme + GMP <=> Adenosine-GDP-cobinamide + alpha-Ribazole (R05223, EC 2.7.8.26). Catalysed by adenosylcobinamide-GDP ribazoletransferase: QRX60_23735.

Heme biosynthesis, bacteria, glutamyl-tRNA => coproporphyrin III => heme (module M00926, complete in this genome):
Step 1: L-Glutamyl-tRNA(Glu) => (S)-4-Amino-5-oxopentanoate. Reaction R04109 (QRX60_08855), as in step 2 of module M00121.
Step 2: (S)-4-Amino-5-oxopentanoate => 5-Aminolevulinate. Reaction R02272 (QRX60_08425, hemL), as in step 3 of module M00121.
Step 3: 5-Aminolevulinate => Porphobilinogen. Reaction R00036 (hemB), as in step 4 of module M00121.
Step 4: Porphobilinogen => Hydroxymethylbilane. Reaction R00084 (hemC), as in step 5 of module M00121.
Step 5: Hydroxymethylbilane => Uroporphyrinogen III. Reaction R03165 (QRX60_05660, QRX60_05680, QRX60_08845), as in step 6 of module M00121.
Step 6: Uroporphyrinogen III => Coproporphyrinogen III. Reaction R03197 (hemE), as in step 7 of module M00121.
Step 7: Coproporphyrinogen III => Coproporphyrin III. Coproporphyrinogen III + 3 Oxygen <=> Coproporphyrin III + 3 Hydrogen peroxide (R04178, EC 1.3.3.15). Catalysed by protoporphyrinogen/coproporphyrinogen III oxidase: hemG.
Step 8: Coproporphyrin III => Fe-coproporphyrin III. Fe-coproporphyrin III + 2 H+ <=> Coproporphyrin III + Fe2+ (R11329, EC 4.99.1.9). Catalysed by protoporphyrin/coproporphyrin ferrochelatase: QRX60_38685.
Step 9: Fe-coproporphyrin III => Heme. Fe-coproporphyrin III + 2 Hydrogen peroxide <=> Heme + 2 CO2 + 4 H2O (R11522, EC 1.3.98.5). Catalysed by hydrogen peroxide-dependent heme synthase: QRX60_27020.

Siroheme biosynthesis, glutamyl-tRNA => siroheme (module M00846, complete in this genome):
Step 1: L-Glutamyl-tRNA(Glu) => (S)-4-Amino-5-oxopentanoate. Reaction R04109 (QRX60_08855), as in step 2 of module M00121.
Step 2: (S)-4-Amino-5-oxopentanoate => 5-Aminolevulinate. Reaction R02272 (QRX60_08425, hemL), as in step 3 of module M00121.
Step 3: 5-Aminolevulinate => Porphobilinogen. Reaction R00036 (hemB), as in step 4 of module M00121.
Step 4: Porphobilinogen => Hydroxymethylbilane. Reaction R00084 (hemC), as in step 5 of module M00121.
Step 5: Hydroxymethylbilane => Uroporphyrinogen III. Reaction R03165 (QRX60_05660, QRX60_05680, QRX60_08845), as in step 6 of module M00121.
Step 6: Uroporphyrinogen III => Precorrin 2. 2 S-Adenosyl-L-methionine + Uroporphyrinogen III <=> 2 S-Adenosyl-L-homocysteine + Precorrin 2 (R03194, EC 2.1.1.107). Catalysed by uroporphyrin-III C-methyltransferase / precorrin-2 dehydrogenase / sirohydrochlorin ferrochelatase: cobA (QRX60_39025); uroporphyrinogen III methyltransferase / synthase: QRX60_08845.
Step 7: Precorrin 2 => Sirohydrochlorin. Precorrin 2 + NAD+ <=> Sirohydrochlorin + NADH + H+ (R03947, EC 1.3.1.76). Catalysed by uroporphyrin-III C-methyltransferase / precorrin-2 dehydrogenase / sirohydrochlorin ferrochelatase: cobA.
Step 8: Sirohydrochlorin => Siroheme. Siroheme + 2 H+ <=> Fe2+ + Sirohydrochlorin (R02864, EC 4.99.1.4). Catalysed by uroporphyrin-III C-methyltransferase / precorrin-2 dehydrogenase / sirohydrochlorin ferrochelatase: cobA.

Cobalamin biosynthesis, aerobic, uroporphyrinogen III => precorrin 2 => cobyrinate a,c-diamide (module M00925, partly present):
Step 1: Uroporphyrinogen III => Precorrin 2. Reaction R03194 (cobA, QRX60_08845), as in step 6 of module M00846.
Step 2: Precorrin 2 => Precorrin 3A. S-Adenosyl-L-methionine + Precorrin 2 <=> S-Adenosyl-L-homocysteine + Precorrin 3A + H+ (R03948, EC 2.1.1.130). Catalysed by precorrin-2 C20-methyltransferase / precorrin-3B C17-methyltransferase: QRX60_23665.
Step 3: Precorrin 3A => Precorrin 3B. Precorrin 3A + Oxygen + NADH + H+ <=> Precorrin 3B + NAD+ + H2O (R05217, EC 1.14.13.83). Catalysed by precorrin-3B synthase: QRX60_23655.
Step 4: Precorrin 3B => Precorrin 4. S-Adenosyl-L-methionine + Precorrin 3B <=> S-Adenosyl-L-homocysteine + Precorrin 4 (R05180, EC 2.1.1.131). Catalysed by precorrin-2 C20-methyltransferase / precorrin-3B C17-methyltransferase: QRX60_23665.
Step 5: Precorrin 4 => Precorrin 5. S-Adenosyl-L-methionine + Precorrin 4 <=> S-Adenosyl-L-homocysteine + Precorrin 5 (R05181, EC 2.1.1.133). Catalysed by precorrin-4/cobalt-precorrin-4 C11-methyltransferase: cobM (QRX60_23695).
Step 6: Precorrin 5 => Precorrin 6X. Precorrin 6X + Acetate + S-Adenosyl-L-homocysteine <=> Precorrin 5 + S-Adenosyl-L-methionine + H2O (R05219, EC 2.1.1.152). Catalysed by precorrin-6A synthase: cobF (QRX60_51410).
Step 7: Precorrin 6X => Precorrin 6Y. Precorrin 6Y + NADP+ <=> Precorrin 6X + NADPH + H+ (R05150, EC 1.3.1.54). Catalysed by precorrin-6A/cobalt-precorrin-6A reductase: QRX60_23685.
Step 8: Precorrin 6Y => Precorrin 8X. 2 S-Adenosyl-L-methionine + Precorrin 6Y <=> 2 S-Adenosyl-L-homocysteine + Precorrin 8X + CO2 (R05149, EC 2.1.1.132). Catalysed by precorrin-6B C5,15-methyltransferase / cobalt-precorrin-6B C5,C15-methyltransferase: cbiE (QRX60_23700).
Step 9: Precorrin 8X <=> Hydrogenobyrinate (R05177, EC 5.4.99.61). Catalysed by precorrin-8X/cobalt-precorrin-8 methylmutase: QRX60_23660.
Step 10: Hydrogenobyrinate => Hydrogenobyrinate a,c diamide. Hydrogenobyrinate + 2 L-Glutamine + 2 ATP + 2 H2O <=> Hydrogenobyrinate a,c diamide + 2 Orthophosphate + 2 L-Glutamate + 2 ADP (R05224, EC 6.3.5.9). Catalysed by cobyrinic acid a,c-diamide synthase: QRX60_23715.
Step 11: Hydrogenobyrinate a,c diamide => Cob(II)yrinate a,c diamide. Hydrogenobyrinate a,c diamide + Cobalt ion + ATP + H2O <=> Cob(II)yrinate a,c diamide + Orthophosphate + ADP + H+ (R05227, EC 6.6.1.2). Catalysed by cobaltochelatase CobN: cobN (QRX60_23625).

Further reactions:
- Cobalt-sirohydrochlorin => Cobalt-factor III. Cobalt-sirohydrochlorin + S-Adenosyl-L-methionine <=> Cobalt-factor III + S-Adenosyl-L-homocysteine (R05808, EC 2.1.1.151). Catalysed by precorrin-2 C20-methyltransferase / precorrin-3B C17-methyltransferase: QRX60_23665.
- Cobalt-precorrin 4 => Cobalt-precorrin 5A. Cobalt-precorrin 4 + S-Adenosyl-L-methionine <=> Cobalt-precorrin 5A + S-Adenosyl-L-homocysteine (R05810, EC 2.1.1.271). Catalysed by precorrin-4/cobalt-precorrin-4 C11-methyltransferase: cobM.
- Cobalt-precorrin 6 => Cobalt-dihydro-precorrin 6. Cobalt-precorrin 6 + NADH + H+ <=> Cobalt-dihydro-precorrin 6 + NAD+ (R05812, EC 1.3.1.106). Catalysed by precorrin-6A/cobalt-precorrin-6A reductase: QRX60_23685.
- Cobalt-dihydro-precorrin 6 => Cobalt-precorrin 7. Cobalt-dihydro-precorrin 6 + S-Adenosyl-L-methionine <=> Cobalt-precorrin 7 + S-Adenosyl-L-homocysteine + CO2 (R07774, EC 2.1.1.196). Catalysed by precorrin-6B C5,15-methyltransferase / cobalt-precorrin-6B C5,C15-methyltransferase: cbiE.
- Cobalt-precorrin 7 => Cobalt-precorrin 8. Cobalt-precorrin 7 + S-Adenosyl-L-methionine <=> Cobalt-precorrin 8 + S-Adenosyl-L-homocysteine (R07775, EC 2.1.1.289). Catalysed by precorrin-6B C5,15-methyltransferase / cobalt-precorrin-6B C5,C15-methyltransferase: cbiE.
- Cobalt-precorrin 8 <=> Cobyrinate (R05814, EC 5.4.99.60). Catalysed by precorrin-8X/cobalt-precorrin-8 methylmutase: QRX60_23660.
- Cobyrinate => Cob(II)yrinate a,c diamide. Cobyrinate + 2 L-Glutamine + 2 ATP + 2 H2O <=> Cob(II)yrinate a,c diamide + 2 L-Glutamate + 2 ADP + 2 Orthophosphate (R05815, EC 6.3.5.11). Catalysed by cobyrinic acid a,c-diamide synthase: QRX60_23715.
- Cob(I)yrinate a,c diamide => Adenosyl cobyrinate a,c diamide. Cob(I)yrinate a,c diamide + ATP <=> Adenosyl cobyrinate a,c diamide + Triphosphate (R05220, EC 2.5.1.17). Catalysed by cob(I)alamin adenosyltransferase: QRX60_20615; cob(I)alamin adenosyltransferase: cobO.
- Uroporphyrinogen I => Coproporphyrinogen I. Uroporphyrinogen I <=> Coproporphyrinogen I + 4 CO2 (R04972, EC 4.1.1.37). Catalysed by uroporphyrinogen decarboxylase: hemE.
- Protoporphyrin => Magnesium protoporphyrin. ATP + Protoporphyrin + Magnesium cation + H2O <=> ADP + Orthophosphate + Magnesium protoporphyrin + 2 H+ (R03877, EC 6.6.1.1). Catalysed by magnesium chelatase subunit D: QRX60_23705; magnesium chelatase subunit I: QRX60_38675.
- Fe2+ => Fe3+. Oxygen + 4 Fe2+ + 4 H+ <=> 4 Fe3+ + 2 H2O (R00078, EC 1.16.3.1). Catalysed by bacterioferritin B: QRX60_10710, QRX60_22575.
- Biliverdin => Bilirubin. Bilirubin + Oxidised coenzyme F420-(gamma-Glu)n <=> Biliverdin + Reduced coenzyme F420-(gamma-Glu)n (R12481, EC 1.3.98.-). Catalysed by F420H(2)-dependent biliverdin reductase: QRX60_03340.
- Heme => Heme O. Heme + H2O + trans,trans-Farnesyl diphosphate <=> Heme O + Diphosphate (R07411, EC 2.5.1.141). Catalysed by heme o synthase: QRX60_27960.
- Heme O => Heme A. Heme O + H2O + 2 Acceptor <=> Heme A + 2 Reduced acceptor (R07412, EC 1.17.99.9). Catalysed by heme a synthase: QRX60_28015.
- Heme => Biliverdin + Fe2+. Heme + 6 Reduced ferredoxin + 3 Oxygen + 6 H+ <=> Biliverdin + Fe2+ + CO + 6 Oxidized ferredoxin + 3 H2O (R11579, EC 1.14.15.20). Catalysed by heme oxygenase (biliverdin-producing, ferredoxin): QRX60_16320.
- Cob(I)alamin => Cobamide coenzyme. ATP + Cob(I)alamin <=> Triphosphate + Cobamide coenzyme (R01492, EC 2.5.1.17). Catalysed by cob(I)alamin adenosyltransferase: QRX60_20615; cob(I)alamin adenosyltransferase: cobO.
- Cobinamide => Adenosyl cobinamide. ATP + Cobinamide <=> Triphosphate + Adenosyl cobinamide (R07268, EC 2.5.1.17). Catalysed by cob(I)alamin adenosyltransferase: QRX60_20615; cob(I)alamin adenosyltransferase: cobO.

Modules complete in this genome:
- Heme biosynthesis, plants and bacteria, glutamate => heme (M00121)
- Cobalamin biosynthesis, cobyrinate a,c-diamide => cobalamin (M00122)
- Siroheme biosynthesis, glutamyl-tRNA => siroheme (M00846)
- Heme biosynthesis, bacteria, glutamyl-tRNA => coproporphyrin III => heme (M00926)
